Phosphatidylinositol phosphate biosynthesis in Sphaerimonospora thailandensis

Class: Phospholipid metabolism. Proteins placed by automatic annotation (unreviewed entries).

Member. Genes: Mth01_30040 (A0A8J3R7H0)
  a CDP-1,2-diacyl-sn-glycerol + 1D-myo-inositol 3-phosphate = a 1,2-diacyl-sn-glycero-3-phospho-(1D-myo-inositol-3-phosphate) + CMP + H(+) [RHEA:60504]
  1,2-di-(9Z-octadecenoyl)-sn-glycero-3-cytidine-5'-diphosphate + 1D-myo-inositol 3-phosphate = 1,2-di-(9Z-octadecenoyl)-sn-glycero-3-phospho-(1D-myo-inositol-3-phosphate) + CMP + H(+) [RHEA:61216]
